MapMan bin: RNA processing > pre-mRNA splicing > U1/U2/U4/U5-associated Sm accessory ribonucleoprotein complex > component Sm-G
Species: Olea europaea
Database: MapMan bin assignment (PLAZA 5.0)
Identifier: 16.2.2.7
Parent bin: RNA processing > pre-mRNA splicing > U1/U2/U4/U5-associated Sm accessory ribonucleoprotein complex

Genes assigned to this bin (4):
Oeu007194.1, Oeu045386.3, Oeu047856.1, Oeu056950.1
